One subsystem of 16bestgem Dictyota dichotoma MALE, a genome-scale metabolic model of Dictyota dichotoma: 7 reactions and 6 genes.

reaction | equation | compartment | EC | gene rule | PMID
1-(5-Phospho-D-ribosyl)-ATP:pyrophosphate phosphoribosyl-transferase | 1-(5-phospho-β-D-ribosyl)-ATP + diphosphate <=> ATP + 5-phospho-α-D-ribose 1-diphosphate | cytosol | - | D_dichotoma_M_contig189_5704_1 | -
5-Amino-2-oxopentanoate:2-oxoglutarate aminotransferase | L-histidinol phosphate + 2-oxoglutarate <=> 3-(imidazol-4-yl)-2-oxopropyl phosphate + L-glutamate | cytosol | - | D_dichotoma_M_contig2383_8125_1 | -
Phosphoribosyl-ATP pyrophosphohydrolase | 1-(5-phospho-β-D-ribosyl)-ATP + H2O => 1-(5-phospho-β-D-ribosyl)-AMP + diphosphate + H+ | cytosol | - | D_dichotoma_M_contig680_17696_1 | -
1-(5-phospho-D-ribosyl)-AMP 1,6-hydrolase | 1-(5-phospho-β-D-ribosyl)-AMP + H2O => 1-(5-phospho-β-D-ribosyl)-5-[(5-phosphoribosylamino)methylideneamino]imidazole-4-carboxamide | cytosol | - | D_dichotoma_M_contig680_17696_1 | -
N-(5'-Phospho-D-ribosylformimino)-5-amino-1- | 1-(5-phospho-β-D-ribosyl)-5-[(5-phosphoribosylamino)methylideneamino]imidazole-4-carboxamide => phosphoribulosylformimino-AICAR-phosphate | cytosol | - | (D_dichotoma_M_contig1191_1545_1) or (D_dichotoma_M_contig2383_8125_1) | -
imidazoleglycerol-phosphate synthase | phosphoribulosylformimino-AICAR-phosphate + L-glutamine => H+ + L-glutamate + D-erythro-1-(imidazol-4-yl)-glycerol 3-phosphate + 5-amino-1-(5-phospho-D-ribosyl)imidazole-4-carboxamide | cytosol | - | (D_dichotoma_M_contig1191_1545_1) or (D_dichotoma_M_contig225_7538_1) | -
D-erythro-1-(Imidazol-4-yl)glycerol 3-phosphate hydro-lyase | D-erythro-1-(imidazol-4-yl)-glycerol 3-phosphate => 3-(imidazol-4-yl)-2-oxopropyl phosphate + H2O | cytosol | - | D_dichotoma_M_contig1174_1416_1 | -

Genes: D_dichotoma_M_contig189_5704_1, D_dichotoma_M_contig1191_1545_1, D_dichotoma_M_contig225_7538_1, D_dichotoma_M_contig2383_8125_1, D_dichotoma_M_contig680_17696_1, D_dichotoma_M_contig1174_1416_1

Subsystem: L-histidine biosynthesis